Organism: Brachypodium distachyon
Source: MapMan bin assignment (PLAZA 5.0)

Genes assigned to this bin (1):
- LOC100824704 (pentatricopeptide repeat-containing protein At1g51965, mitochondrial)

MapMan bin: RNA processing > organelle machinery > pre-mRNA splicing > mitochondrial RNA splicing > splicing factor (ABO5)
Identifier: 16.11.4.2.3
Parent bin: RNA processing > organelle machinery > pre-mRNA splicing > mitochondrial RNA splicing
